# Methane metabolism - Desulfuromonas sp. DDH964
KEGG pathway deu00680
Organism: Desulfuromonas sp. DDH964 (Prokaryotes > Bacteria > Thermodesulfobacteriota > Desulfuromonas)
Genes are placed on KEGG's reference pathway by orthology. The organism may not use every step.
Class: Metabolism > Energy metabolism

[Formaldehyde assimilation, serine pathway (module M00346, partly present)]
(1) Glycine => L-Serine. 5,10-Methylenetetrahydrofolate + Glycine + H2O <=> Tetrahydrofolate + L-Serine (R00945, EC 2.1.2.1). Catalysed by glycine hydroxymethyltransferase: DBW_1824.
(2) L-Serine => Hydroxypyruvate. Reaction R00588. No gene is listed for this step.
(3) Hydroxypyruvate => D-Glycerate. D-Glycerate + NAD+ <=> Hydroxypyruvate + NADH + H+ (R01388, EC 1.1.1.29). Catalysed by glycerate dehydrogenase: DBW_1021.
(4) D-Glycerate => 2-Phospho-D-glycerate. D-Glycerate + ATP <=> 2-Phospho-D-glycerate + ADP (R08572, EC 2.7.1.165). Catalysed by glycerate 2-kinase: ttuD (DBW_1084).
(5) 2-Phospho-D-glycerate <=> Phosphoenolpyruvate. 2-Phospho-D-glycerate <=> Phosphoenolpyruvate + H2O (R00658, EC 4.2.1.11). Catalysed by enolase 1/2/3: DBW_2354.
(6) Phosphoenolpyruvate => Oxaloacetate. Orthophosphate + Oxaloacetate <=> H2O + Phosphoenolpyruvate + CO2 (R00345, EC 4.1.1.31). Catalysed by phosphoenolpyruvate carboxylase: ppc (DBW_0590).
(7) Oxaloacetate => (S)-Malate. (S)-Malate + NAD+ <=> Oxaloacetate + NADH + H+ (R00342, EC 1.1.1.37). Catalysed by malate dehydrogenase: DBW_1361.
(8) (S)-Malate => L-Malyl-CoA. Reaction R01256. No gene is listed for this step.
(9) L-Malyl-CoA => Glyoxylate. Reaction R00473. No gene is listed for this step.
(10) Glyoxylate => Glycine. Reaction R00588. No gene is listed for this step.

[Serine biosynthesis, glycerate-3P => serine (module M00020, partly present)]
(1) 3-Phospho-D-glycerate => 3-Phosphonooxypyruvate. 3-Phospho-D-glycerate + NAD+ <=> 3-Phosphonooxypyruvate + NADH + H+ (R01513, EC 1.1.1.95). Catalysed by D-3-phosphoglycerate dehydrogenase / 2-oxoglutarate reductase: DBW_0678, DBW_3618.
(2) 3-Phosphonooxypyruvate => O-Phospho-L-serine. Reaction R04173. No gene is listed for this step.
(3) O-Phospho-L-serine => L-Serine. O-Phospho-L-serine + H2O <=> L-Serine + Orthophosphate (R00582, EC 3.1.3.3). Catalysed by phosphoserine phosphatase: serB (DBW_2892).

[Formaldehyde assimilation, xylulose monophosphate pathway (module M00344, partly present)]
(1) Formaldehyde => Glycerone. Reaction R01440. No gene is listed for this step.
(2) Glycerone => Glycerone phosphate. Reaction R01011. No gene is listed for this step.
(3) Glycerone phosphate <=> D-Fructose 1,6-bisphosphate. D-Fructose 1,6-bisphosphate <=> Glycerone phosphate + D-Glyceraldehyde 3-phosphate (R01068, EC 4.1.2.13). Catalysed by fructose-bisphosphate aldolase, class II: fda (DBW_2870).
(4) D-Fructose 1,6-bisphosphate => D-Fructose 6-phosphate. D-Fructose 1,6-bisphosphate + H2O <=> D-Fructose 6-phosphate + Orthophosphate (R00762, EC 3.1.3.11). Catalysed by fructose-1,6-bisphosphatase I: DBW_1356.

[Further reactions]
* Acetate <=> Acetyl phosphate. ATP + Acetate <=> ADP + Acetyl phosphate (R00315, EC 2.7.2.1). Catalysed by acetate kinase: DBW_2730.
* Acetyl phosphate <=> Acetyl-CoA. Acetyl-CoA + Orthophosphate <=> CoA + Acetyl phosphate (R00230, EC 2.3.1.8). Catalysed by phosphate acetyltransferase: DBW_2732; phosphate acetyltransferase: DBW_3152.
* (2R)-3-Sulfolactate => 3-Sulfopyruvate. (2R)-3-Sulfolactate + NAD+ <=> 3-Sulfopyruvate + NADH + H+ (R07136, EC 1.1.1.37). Catalysed by malate dehydrogenase: DBW_1361.
* Dimethylamine => 2-(Methylthio)ethanesulfonate. Dimethylamine + Coenzyme M <=> 2-(Methylthio)ethanesulfonate + Methylamine (R09999, EC 2.1.1.247, 2.1.1.249). Catalysed by dimethylamine corrinoid protein: DBW_0171.
* D-Fructose 6-phosphate => D-Fructose 1,6-bisphosphate. ATP + D-Fructose 6-phosphate <=> ADP + D-Fructose 1,6-bisphosphate (R00756, EC 2.7.1.11). Catalysed by 6-phosphofructokinase 1: DBW_1571; ATP-dependent phosphofructokinase / diphosphate-dependent phosphofructokinase: DBW_0880, DBW_1690.
* CO2 <=> CO. CO + H2O + 2 Oxidized ferredoxin <=> CO2 + 2 Reduced ferredoxin + 2 H+ (R07157, EC 1.2.7.4). Catalysed by anaerobic carbon-monoxide dehydrogenase catalytic subunit: DBW_0138.
* L-Serine => 5,10-Methylenetetrahydromethanopterin. L-Serine + 5,6,7,8-Tetrahydromethanopterin <=> 5,10-Methylenetetrahydromethanopterin + Glycine + H2O (R09099, EC 2.1.2.1). Catalysed by glycine hydroxymethyltransferase: DBW_1824.
* 2-Phospho-D-glycerate <=> 3-Phospho-D-glycerate (R01518, EC 5.4.2.12). Catalysed by 2,3-bisphosphoglycerate-independent phosphoglycerate mutase: DBW_0768; 2,3-bisphosphoglycerate-independent phosphoglycerate mutase: DBW_1698.
* CO2 => Formate. Formate + NADP+ <=> CO2 + NADPH + H+ (R00134, EC 1.17.1.10). Catalysed by formate dehydrogenase (NADP+) alpha subunit: DBW_0667; formate dehydrogenase (NADP+) beta subunit: DBW_0666.
* Acetyl-CoA => Pyruvate. 2 Reduced ferredoxin + Acetyl-CoA + CO2 + 2 H+ <=> 2 Oxidized ferredoxin + Pyruvate + CoA (R01196, EC 1.2.7.1). Catalysed by pyruvate ferredoxin oxidoreductase alpha subunit: DBW_1701; pyruvate ferredoxin oxidoreductase beta subunit: DBW_1702; pyruvate ferredoxin oxidoreductase delta subunit: porD (DBW_1700); pyruvate ferredoxin oxidoreductase gamma subunit: porC (DBW_1699).
